Inositol phosphate metabolism - Ictalurus punctatus (channel catfish)
KEGG pathway ipu00562
Organism: Ictalurus punctatus (channel catfish) (Eukaryotes > Animals > Fishes > Siluriformes)
Derived from the reference map by orthology, which does not show that the pathway is active here.
Class: Metabolism > Carbohydrate metabolism

Inositol phosphate metabolism, PI=> PIP2 => Ins(1,4,5)P3 => Ins(1,3,4,5)P4 (module M00130, complete in this genome):
1) 1-Phosphatidyl-D-myo-inositol => 1-Phosphatidyl-1D-myo-inositol 4-phosphate. ATP + 1-Phosphatidyl-D-myo-inositol <=> ADP + 1-Phosphatidyl-1D-myo-inositol 4-phosphate (R03361, EC 2.7.1.67). Catalysed by phosphatidylinositol 4-kinase A: pi4kaa (108277005); phosphatidylinositol 4-kinase type 2: pi4k2a (108258439), pi4k2b (108260687); phosphatidylinositol 4-kinase B: pi4kb (108271144).
2) 1-Phosphatidyl-1D-myo-inositol 4-phosphate => 1-Phosphatidyl-D-myo-inositol 4,5-bisphosphate. ATP + 1-Phosphatidyl-1D-myo-inositol 4-phosphate <=> ADP + 1-Phosphatidyl-D-myo-inositol 4,5-bisphosphate (R03469, EC 2.7.1.68). Catalysed by 1-phosphatidylinositol-4-phosphate 5-kinase: pip5k1bb (108265367), pip5k1ab (108268485), pip5k1ca (108271405), pip5k1aa (108272671), pip5k1ba (108276882), pip5k1cb (108280566); phosphatidylinositol-4-phosphate 5-kinase-like protein 1: pip5kl1 (108260451).
3) 1-Phosphatidyl-D-myo-inositol 4,5-bisphosphate => D-myo-Inositol 1,4,5-trisphosphate. 1-Phosphatidyl-D-myo-inositol 4,5-bisphosphate + H2O <=> D-myo-Inositol 1,4,5-trisphosphate + 1,2-Diacyl-sn-glycerol (R03435, EC 3.1.4.11). Catalysed by phosphatidylinositol phospholipase C, gamma-1: plcg1 (108275796); phosphatidylinositol phospholipase C, delta: plcd1a (108256573), plcd4a (108259491), plcd3a (108259894), plcd4b (108266487), plcd3b (108273813), plcd1b (108280636); phosphatidylinositol phospholipase C, beta: 108258041, plcb1l (108258091), plcb3 (108267602), plcb2 (108269611), 108270307, plcb4a (108270308); phosphatidylinositol phospholipase C, gamma-2: plcg2 (108264222); phosphatidylinositol phospholipase C, epsilon: plce1 (108273837); phosphatidylinositol phospholipase C, eta: plch1 (108264778), plch2a (108265040).
4) D-myo-Inositol 1,4,5-trisphosphate => 1D-myo-Inositol 1,3,4,5-tetrakisphosphate. ATP + D-myo-Inositol 1,4,5-trisphosphate <=> ADP + 1D-myo-Inositol 1,3,4,5-tetrakisphosphate (R03433, EC 2.7.1.127). Catalysed by 1D-myo-inositol-triphosphate 3-kinase: itpkb (108258212), itpkcb (108264332), itpka (108270074), itpkca (108279338).

Inositol phosphate metabolism, Ins(1,3,4,5)P4 => Ins(1,3,4)P3 => myo-inositol (module M00131, complete in this genome):
1) 1D-myo-Inositol 1,3,4,5-tetrakisphosphate => 1D-myo-Inositol 1,3,4-trisphosphate. 1D-myo-Inositol 1,3,4,5-tetrakisphosphate + H2O <=> 1D-myo-Inositol 1,3,4-trisphosphate + Orthophosphate (R03430, EC 3.1.3.56). Catalysed by inositol polyphosphate 5-phosphatase INPP5A: inpp5a (108263413), inpp5l (108265505); inositol polyphosphate 5-phosphatase INPP5J/K: inpp5jb (108255881), inpp5ja (108276637), inpp5kb (108276645), inpp5ka (108277943).
2) 1D-myo-Inositol 1,3,4-trisphosphate => D-myo-Inositol 3,4-bisphosphate. 1D-myo-Inositol 1,3,4-trisphosphate + H2O <=> D-myo-Inositol 3,4-bisphosphate + Orthophosphate (R03427, EC 3.1.3.57). Catalysed by inositol polyphosphate 1-phosphatase: inpp1 (108255283).
3) D-myo-Inositol 3,4-bisphosphate => 1D-myo-Inositol 3-phosphate. D-myo-Inositol 3,4-bisphosphate + H2O <=> 1D-myo-Inositol 3-phosphate + Orthophosphate (R04372, EC 3.1.3.66). Catalysed by inositol polyphosphate-4-phosphatase: inpp4b (108263114), inpp4aa (108266600), inpp4ab (108273053).
4) 1D-myo-Inositol 3-phosphate => myo-Inositol. 1D-myo-Inositol 3-phosphate + H2O <=> myo-Inositol + Orthophosphate (R01187, EC 3.1.3.25). Catalysed by myo-inositol-1(or 4)-monophosphatase: impa2 (108271796), impa1 (108280772).

Inositol phosphate metabolism, Ins(1,3,4)P3 => phytate (module M00132, complete in this genome):
1) 1D-myo-Inositol 1,3,4-trisphosphate => 1D-myo-Inositol 1,3,4,6-tetrakisphosphate. ATP + 1D-myo-Inositol 1,3,4-trisphosphate <=> ADP + 1D-myo-Inositol 1,3,4,6-tetrakisphosphate (R03429, EC 2.7.1.159). Catalysed by inositol-1,3,4-trisphosphate 5/6-kinase / inositol-tetrakisphosphate 1-kinase: itpk1a (108257830), itpk1b (108270336), 108277840.
2) 1D-myo-Inositol 1,3,4,6-tetrakisphosphate => 1D-myo-Inositol 1,3,4,5,6-pentakisphosphate. ATP + 1D-myo-Inositol 1,3,4,6-tetrakisphosphate <=> ADP + 1D-myo-Inositol 1,3,4,5,6-pentakisphosphate (R03478, EC 2.7.1.140). Catalysed by inositol-polyphosphate multikinase: ipmka (108263300), ipmkb (108274002).
3) 1D-myo-Inositol 1,3,4,5,6-pentakisphosphate => Phytic acid. Phytic acid + ADP <=> 1D-myo-Inositol 1,3,4,5,6-pentakisphosphate + ATP (R05202, EC 2.7.1.158). Catalysed by inositol-pentakisphosphate 2-kinase: ippk (108254826).

Further reactions:
* 1-Phosphatidyl-D-myo-inositol => Inositol 1-phosphate. 1-Phosphatidyl-D-myo-inositol + H2O <=> Inositol 1-phosphate + 1,2-Diacyl-sn-glycerol (R03332, EC 3.1.4.11, 4.6.1.13). Catalysed by phosphatidylinositol phospholipase C, gamma-1: plcg1; 1-phosphatidylinositol phosphodiesterase: si:dkey-152b24.7 (108256182); phosphatidylinositol phospholipase C, delta: plcd1a, plcd4a, plcd3a, plcd4b, plcd3b, plcd1b; phosphatidylinositol phospholipase C, beta: 108258041, plcb1l, plcb3, plcb2, 108270307, plcb4a; phosphatidylinositol phospholipase C, gamma-2: plcg2; phosphatidylinositol phospholipase C, epsilon: plce1; phosphatidylinositol phospholipase C, eta: plch1, plch2a.
* Inositol 1-phosphate => myo-Inositol. Inositol 1-phosphate + H2O <=> myo-Inositol + Orthophosphate (R01185, EC 3.1.3.25). Catalysed by myo-inositol-1(or 4)-monophosphatase: impa2, impa1.
* 3-Oxopropanoate => Acetyl-CoA. 3-Oxopropanoate + CoA + NAD+ <=> Acetyl-CoA + CO2 + NADH + H+ (R00705, EC 1.2.1.18, 1.2.1.27). Catalysed by malonate-semialdehyde dehydrogenase (acetylating) / methylmalonate-semialdehyde dehydrogenase: aldh6a1 (108269938).
* 3-Oxopropanoate => Acetyl-CoA. 3-Oxopropanoate + CoA + NADP+ <=> Acetyl-CoA + CO2 + NADPH + H+ (R00706, EC 1.2.1.18). Catalysed by malonate-semialdehyde dehydrogenase (acetylating) / methylmalonate-semialdehyde dehydrogenase: aldh6a1.
* Glycerone phosphate => D-Glyceraldehyde 3-phosphate. D-Glyceraldehyde 3-phosphate <=> Glycerone phosphate (R01015, EC 5.3.1.1). Catalysed by triosephosphate isomerase (TIM): tpi1b (100528108).
* myo-Inositol => D-Glucuronate. myo-Inositol + Oxygen <=> D-Glucuronate + H2O (R01184, EC 1.13.99.1). Catalysed by inositol oxygenase: miox (124626637).
* myo-Inositol => 1-Phosphatidyl-D-myo-inositol. CDP-diacylglycerol + myo-Inositol <=> CMP + 1-Phosphatidyl-D-myo-inositol (R01802, EC 2.7.8.11). Catalysed by CDP-diacylglycerol--inositol 3-phosphatidyltransferase: cdipt (108278459).
* 1-Phosphatidyl-D-myo-inositol => 1-Phosphatidyl-1D-myo-inositol 3-phosphate. ATP + 1-Phosphatidyl-D-myo-inositol <=> ADP + 1-Phosphatidyl-1D-myo-inositol 3-phosphate (R03362, EC 2.7.1.137, 2.7.1.154). Catalysed by phosphatidylinositol 3-kinase: pik3c3 (108267968); phosphatidylinositol-4-phosphate 3-kinase: pik3c2b (108254898), pik3c2a (108264414).
* 1-Phosphatidyl-1D-myo-inositol 3-phosphate => 1-Phosphatidyl-D-myo-inositol. 1-Phosphatidyl-1D-myo-inositol 3-phosphate + H2O <=> 1-Phosphatidyl-D-myo-inositol + Orthophosphate (R03363, EC 3.1.3.64, 3.1.3.67). Catalysed by myotubularin: mtm1 (108267553); phosphatidylinositol-3,4,5-trisphosphate 3-phosphatase and dual-specificity protein phosphatase PTEN: ptena (108269686), ptenb (108273661).
* Phosphatidylinositol-3,4,5-trisphosphate => 1-Phosphatidyl-D-myo-inositol 4,5-bisphosphate. Phosphatidylinositol-3,4,5-trisphosphate + H2O <=> 1-Phosphatidyl-D-myo-inositol 4,5-bisphosphate + Orthophosphate (R04513, EC 3.1.3.67). Catalysed by phosphatidylinositol-3,4,5-trisphosphate 3-phosphatase and dual-specificity protein phosphatase PTEN: ptena, ptenb.
* 1-Phosphatidyl-D-myo-inositol 4,5-bisphosphate => 1-Phosphatidyl-1D-myo-inositol 4-phosphate. 1-Phosphatidyl-D-myo-inositol 4,5-bisphosphate + H2O <=> 1-Phosphatidyl-1D-myo-inositol 4-phosphate + Orthophosphate (R04404, EC 3.1.3.36). Catalysed by inositol polyphosphate 5-phosphatase INPP5B/F: ocrl (108269006), inpp5b (108269428); inositol polyphosphate 5-phosphatase INPP5E: inpp5e (108255662), 108259957; synaptojanin: synj1 (108277096).
* 1-Phosphatidyl-1D-myo-inositol 4-phosphate => 1-Phosphatidyl-1D-myo-inositol 3,4-bisphosphate. ATP + 1-Phosphatidyl-1D-myo-inositol 4-phosphate <=> ADP + 1-Phosphatidyl-1D-myo-inositol 3,4-bisphosphate (R05795, EC 2.7.1.154). Catalysed by phosphatidylinositol-4-phosphate 3-kinase: pik3c2b, pik3c2a.
* 1-Phosphatidyl-1D-myo-inositol 3,4-bisphosphate => 1-Phosphatidyl-1D-myo-inositol 3-phosphate. 1-Phosphatidyl-1D-myo-inositol 3,4-bisphosphate + H2O <=> 1-Phosphatidyl-1D-myo-inositol 3-phosphate + Orthophosphate (R07299, EC 3.1.3.66). Catalysed by inositol polyphosphate-4-phosphatase: inpp4b, inpp4aa, inpp4ab.
* 1-Phosphatidyl-1D-myo-inositol 3-phosphate => 1-Phosphatidyl-1D-myo-inositol 3,5-bisphosphate. ATP + 1-Phosphatidyl-1D-myo-inositol 3-phosphate <=> ADP + 1-Phosphatidyl-1D-myo-inositol 3,5-bisphosphate (R05802, EC 2.7.1.150). Catalysed by 1-phosphatidylinositol-3-phosphate 5-kinase: pikfyve (108266285).
* 1-Phosphatidyl-1D-myo-inositol 3,5-bisphosphate => 1-Phosphatidyl-1D-myo-inositol 5-phosphate. 1-Phosphatidyl-1D-myo-inositol 3,5-bisphosphate + H2O <=> 1-Phosphatidyl-1D-myo-inositol 5-phosphate + Orthophosphate (R10928, EC 3.1.3.95). Catalysed by myotubularin: mtm1; myotubularin-related protein 1/2: mtmr2 (108259814), mtmr1a (108267552); myotubularin-related protein 3/4: 108260270, mtmr4 (108260292), mtmr3 (108265535); myotubularin-related protein 6/7/8: mtmr6 (108256582), mtmr8 (108260298), mtmr7b (108260771), mtmr7a (108268392); myotubularin-related protein 14: mtmr14 (108272090).
* 1-Phosphatidyl-1D-myo-inositol 5-phosphate => 1-Phosphatidyl-D-myo-inositol 4,5-bisphosphate. ATP + 1-Phosphatidyl-1D-myo-inositol 5-phosphate <=> ADP + 1-Phosphatidyl-D-myo-inositol 4,5-bisphosphate (R05803, EC 2.7.1.149). Catalysed by 1-phosphatidylinositol-5-phosphate 4-kinase: pip4k2cb (108255072), pip4k2aa (108256350), pip4k2ca (108275863), pip4k2ab (108280881).
* 1-Phosphatidyl-D-myo-inositol 4,5-bisphosphate => Phosphatidylinositol-3,4,5-trisphosphate. ATP + 1-Phosphatidyl-D-myo-inositol 4,5-bisphosphate <=> ADP + Phosphatidylinositol-3,4,5-trisphosphate (R04545, EC 2.7.1.153). Catalysed by phosphatidylinositol-4,5-bisphosphate 3-kinase catalytic subunit alpha/beta/delta: pik3ca (108271155), zgc:158659 (108275608), pik3cd (108276156), pik3cb (108280664); phosphatidylinositol-4,5-bisphosphate 3-kinase catalytic subunit gamma: si:rp71-17i16.5 (108276435), pik3cg (108279798).
* Phosphatidylinositol-3,4,5-trisphosphate => 1-Phosphatidyl-1D-myo-inositol 3,4-bisphosphate. Phosphatidylinositol-3,4,5-trisphosphate + H2O <=> 1-Phosphatidyl-1D-myo-inositol 3,4-bisphosphate + Orthophosphate (R09827, EC 3.1.3.36, 3.1.3.86). Catalysed by inositol polyphosphate 5-phosphatase INPP5B/F: ocrl, inpp5b; phosphatidylinositol-3,4,5-trisphosphate 5-phosphatase 1: inpp5d (108272096); phosphatidylinositol-3,4,5-trisphosphate 5-phosphatase 2: inppl1b (108268863), inppl1a (108277646); inositol polyphosphate 5-phosphatase INPP5E: inpp5e, 108259957; synaptojanin: synj1.
* 1-Phosphatidyl-1D-myo-inositol 3,5-bisphosphate => 1-Phosphatidyl-1D-myo-inositol 3-phosphate. 1-Phosphatidyl-1D-myo-inositol 3,5-bisphosphate + H2O <=> 1-Phosphatidyl-1D-myo-inositol 3-phosphate + Orthophosphate (R12124, EC 3.1.3.-). Catalysed by phosphatidylinositol 3,5-bisphosphate 5-phosphatase: fig4a (108260131).
* 1-Phosphatidyl-1D-myo-inositol 4-phosphate => 1-Phosphatidyl-D-myo-inositol. 1-Phosphatidyl-1D-myo-inositol 4-phosphate + H2O <=> 1-Phosphatidyl-D-myo-inositol + Orthophosphate (R11680, EC 3.1.3.-). Catalysed by phosphatidylinositol 4-phosphatase: sacm1lb (108256262), sacm1la (108273174); phosphatidylinositol 4-phosphatase: inpp5f (108263127).
* D-myo-Inositol 1,4,5-trisphosphate => 1D-myo-Inositol 1,4-bisphosphate. D-myo-Inositol 1,4,5-trisphosphate + H2O <=> 1D-myo-Inositol 1,4-bisphosphate + Orthophosphate (R03394, EC 3.1.3.56). Catalysed by inositol polyphosphate 5-phosphatase INPP5A: inpp5a, inpp5l; inositol polyphosphate 5-phosphatase INPP5J/K: inpp5jb, inpp5ja, inpp5kb, inpp5ka.
* 1D-myo-Inositol 1,4-bisphosphate => myo-Inositol 4-phosphate. 1D-myo-Inositol 1,4-bisphosphate + H2O <=> myo-Inositol 4-phosphate + Orthophosphate (R03393, EC 3.1.3.57). Catalysed by inositol polyphosphate 1-phosphatase: inpp1.
* myo-Inositol 4-phosphate => myo-Inositol. myo-Inositol 4-phosphate + H2O <=> myo-Inositol + Orthophosphate (R01186, EC 3.1.3.25). Catalysed by myo-inositol-1(or 4)-monophosphatase: impa2, impa1.
* D-myo-Inositol 1,4,5-trisphosphate => 1D-myo-Inositol 1,4,5,6-tetrakisphosphate. ATP + D-myo-Inositol 1,4,5-trisphosphate <=> ADP + 1D-myo-Inositol 1,4,5,6-tetrakisphosphate (R05800, EC 2.7.1.151). Catalysed by inositol-polyphosphate multikinase: ipmka, ipmkb.
* 1D-myo-Inositol 1,4,5,6-tetrakisphosphate => 1D-myo-Inositol 1,3,4,5,6-pentakisphosphate. ATP + 1D-myo-Inositol 1,4,5,6-tetrakisphosphate <=> ADP + 1D-myo-Inositol 1,3,4,5,6-pentakisphosphate (R05801, EC 2.7.1.151). Catalysed by inositol-polyphosphate multikinase: ipmka, ipmkb.
* 1D-myo-Inositol 1,3,4,5-tetrakisphosphate => D-myo-Inositol 1,4,5-trisphosphate. 1D-myo-Inositol 1,3,4,5-tetrakisphosphate + H2O <=> D-myo-Inositol 1,4,5-trisphosphate + Orthophosphate (R03434, EC 3.1.3.62). Catalysed by multiple inositol-polyphosphate phosphatase / 2,3-bisphosphoglycerate 3-phosphatase: minpp1a (108269684), minpp1b (108273659).
* 1D-myo-Inositol 1,3,4-trisphosphate => 1D-myo-Inositol 1,3,4,5-tetrakisphosphate. ATP + 1D-myo-Inositol 1,3,4-trisphosphate <=> ADP + 1D-myo-Inositol 1,3,4,5-tetrakisphosphate (R03428, EC 2.7.1.159). Catalysed by inositol-1,3,4-trisphosphate 5/6-kinase / inositol-tetrakisphosphate 1-kinase: itpk1a, itpk1b, 108277840.
* Phytic acid => 1-Diphosinositol pentakisphosphate. ATP + Phytic acid <=> ADP + 1-Diphosinositol pentakisphosphate (R05799, EC 2.7.4.24). Catalysed by inositol-hexakisphosphate/diphosphoinositol-pentakisphosphate 1-kinase: ppip5k1a (108259302), ppip5k1b (108268790), ppip5k2 (108277047).
* 1-Diphosinositol pentakisphosphate => 1D-myo-Inositol 1,5-bis(diphosphate) 2,3,4,6-tetrakisphosphate. ATP + 1-Diphosinositol pentakisphosphate <=> ADP + 1D-myo-Inositol 1,5-bis(diphosphate) 2,3,4,6-tetrakisphosphate (R10548, EC 2.7.4.21). Catalysed by inositol-hexakisphosphate 5-kinase: ip6k1 (108255038), ip6k2b (108272042), ip6k2a (108272115).
* Phytic acid => 5-PP-InsP5. ATP + Phytic acid <=> ADP + 5-PP-InsP5 (R09087, EC 2.7.4.21). Catalysed by inositol-hexakisphosphate 5-kinase: ip6k1, ip6k2b, ip6k2a.
* 5-PP-InsP5 => 1D-myo-Inositol 1,5-bis(diphosphate) 2,3,4,6-tetrakisphosphate. ATP + 5-PP-InsP5 <=> ADP + 1D-myo-Inositol 1,5-bis(diphosphate) 2,3,4,6-tetrakisphosphate (R08964, EC 2.7.4.24). Catalysed by inositol-hexakisphosphate/diphosphoinositol-pentakisphosphate 1-kinase: ppip5k1a, ppip5k1b, ppip5k2.
* D-myo-Inositol 1,3-bisphosphate => Inositol 1-phosphate. D-myo-Inositol 1,3-bisphosphate + H2O <=> Inositol 1-phosphate + Orthophosphate (R03330, EC 3.1.3.64). Catalysed by myotubularin: mtm1.
* 1D-myo-Inositol 3,4,5,6-tetrakisphosphate <=> 1D-myo-Inositol 1,3,4,5,6-pentakisphosphate. ATP + 1D-myo-Inositol 3,4,5,6-tetrakisphosphate <=> ADP + 1D-myo-Inositol 1,3,4,5,6-pentakisphosphate (R03479, EC 2.7.1.134). Catalysed by inositol-1,3,4-trisphosphate 5/6-kinase / inositol-tetrakisphosphate 1-kinase: itpk1a, itpk1b, 108277840.
* D-Glucose 6-phosphate <=> 1D-myo-Inositol 3-phosphate (R07324, EC 5.5.1.4). Catalysed by myo-inositol-1-phosphate synthase: 108280853.

Modules complete in this genome:
* Inositol phosphate metabolism, PI=> PIP2 => Ins(1,4,5)P3 => Ins(1,3,4,5)P4 (M00130)
* Inositol phosphate metabolism, Ins(1,3,4,5)P4 => Ins(1,3,4)P3 => myo-inositol (M00131)
* Inositol phosphate metabolism, Ins(1,3,4)P3 => phytate (M00132)
